AGORA2 Kingella denitrificans ATCC 33394: Respiration
Organism: Kingella denitrificans ATCC 33394
8 reactions and 5 genes.
Reactions are grouped by the subsystem they have in other AGORA2 strains.

1. ATP synthase (four protons for one ATP), periplasmatic (ATPS4pp)
   ADP [cytoplasm] + 4 proton [periplasm] + hydrogenphosphate [cytoplasm] => ATP [cytoplasm] + Water [cytoplasm] + 3 proton [cytoplasm]

2. cytochrome-c oxidase (2 protons) (CYO1b), EC 1.9.3.1
   2 Ferrocytochrome C + 2 proton + 0.5 O2 => 2 Ferricytochrome c + Water  (cytoplasm)
   Genes: HMPREF9098_RS08455 or HMPREF9098_RS08445 or HMPREF9098_RS08440

3. cytochrome oxidase bd (menaquinol-8: 2 protons), periplasmatic (CYTBD2pp)
   2 proton [cytoplasm] + Menaquinol 8 [cytoplasm] + 0.5 O2 [cytoplasm] => Water [cytoplasm] + 2 proton [periplasm] + Menaquinone 8 [cytoplasm]

4. cytochrome oxidase bd (ubiquinol-8: 2 protons), periplasmatic (CYTBDpp)
   2 proton [cytoplasm] + 0.5 O2 [cytoplasm] + Ubiquinol-8 [cytoplasm] => Water [cytoplasm] + 2 proton [periplasm] + Ubiquinone-8 [cytoplasm]

5. ferredoxin oxidoreductase (FRDOr), EC 1.18.1.2
   Reduced ferredoxin + Nicotinamide adenine dinucleotide phosphate <=> Oxidized ferredoxin + proton + Nicotinamide adenine dinucleotide phosphate - reduced  (cytoplasm)
   Genes: HMPREF9098_RS09605 or HMPREF9098_RS01975

6. NADH dehydrogenase (ubiquinone-8 & 3.5 protons), periplasmatic (NADH6pp)
   4.5 proton [cytoplasm] + Nicotinamide adenine dinucleotide - reduced [cytoplasm] + Ubiquinone-8 [cytoplasm] => 3.5 proton [periplasm] + Nicotinamide adenine dinucleotide [cytoplasm] + Ubiquinol-8 [cytoplasm]

7. Nitrate reductase (Ubiquinol-8), periplasmatic (NO3R1pp)
   2 proton [cytoplasm] + Nitrate [cytoplasm] + Ubiquinol-8 [cytoplasm] => Water [cytoplasm] + 2 proton [periplasm] + Nitrite [cytoplasm] + Ubiquinone-8 [cytoplasm]

8. Nitrate reductase (Menaquinol-8), periplasmatic (NO3R2pp)
   2 proton [cytoplasm] + Menaquinol 8 [cytoplasm] + Nitrate [cytoplasm] => Water [cytoplasm] + 2 proton [periplasm] + Menaquinone 8 [cytoplasm] + Nitrite [cytoplasm]

Genes: HMPREF9098_RS08455, HMPREF9098_RS08445, HMPREF9098_RS08440, HMPREF9098_RS09605, HMPREF9098_RS01975